Agmatine biosynthesis in Marinobacter litoralis

Class: Amine and polyamine biosynthesis. Proteins placed by automatic annotation (unreviewed entries).

Sub-pathway: agmatine from L-arginine
Step 1 of 1: arginine decarboxylase (EC 4.1.1.19). Genes: speA (DOQ08_02039, A0A3M2RB95)
  L-arginine + H(+) = agmatine + CO2 [RHEA:17641]
